Organism: Solanum lycopersicum
Source: MapMan bin assignment (MapMan store resource 539)

Exoribonuclease (2):
LOC101243936 Solyc07g052340

Exoribonuclease (1):
- LOC101263664 (exosome complex exonuclease RRP44 homolog A)

Nuclear Targeting (NEXT) activation (6):
LOC101258326, Solyc05g047520, LOC101257307, Solyc12g017860, LOC101255771, Solyc10g081990

Degradation surveillance (1):
- Solyc04g057990

Poly(A) polymerase (1):
LOC101268034

SUPERKILLER (SKI) regulation (5):
LOC101260155, Solyc04g082980, LOC101246693, Solyc03g119290, Solyc12g036410

Regulatory cofactor (1):
LOC101252252

Regulatory cofactor (1):
LOC101255214

MapMan bin: RNA processing > RNA homeostasis > Exosome complex > associated co-factor activities
Identifier: 16.4.2.2
Parent bin: RNA processing > RNA homeostasis > Exosome complex
Child terms with annotated genes: RNA processing > RNA homeostasis > Exosome complex > associated co-factor activities > exoribonuclease (RRP6L) (2); RNA processing > RNA homeostasis > Exosome complex > associated co-factor activities > exoribonuclease (RRP44a) (1); RNA processing > RNA homeostasis > Exosome complex > associated co-factor activities > Nuclear Exosome Targeting (NEXT) activation complex (6); RNA processing > RNA homeostasis > Exosome complex > associated co-factor activities > RNA degradation surveillance factor (SOP1) (1); RNA processing > RNA homeostasis > Exosome complex > associated co-factor activities > poly(A) RNA polymerase (TRF4) (1); RNA processing > RNA homeostasis > Exosome complex > associated co-factor activities > SUPERKILLER (SKI) regulation complex (5); RNA processing > RNA homeostasis > Exosome complex > associated co-factor activities > regulatory cofactor (RST1) (1); RNA processing > RNA homeostasis > Exosome complex > associated co-factor activities > regulatory cofactor (RIPR) (1)
